thiamine salvage III

Organism: Zea mays CML333
Source: MaizeGDB_E2P2_CML333 E2P2 pathway table (computationally predicted pathway/genome database)

Steps:
1. thiamine + ATP => H+ + thiamine diphosphate + AMP (EC 2.7.6.2; THIAMIN-PYROPHOSPHOKINASE-RXN)
   enzyme: thiamine diphosphokinase, encoded by Zm00026ab132000, Zm00026ab142920, Zm00026ab288550, Zm00026ab313320

Genes (4): Zm00026ab132000, Zm00026ab142920, Zm00026ab288550, Zm00026ab313320

Identifier: PWY-6898
Synonyms: thiamin salvage III
Pathway class: Thiamine Diphosphate Salvage
Evidence in the reference record: computational
